Organism: Neotamlana sedimentorum. Proteins placed by automatic annotation (unreviewed entries).

Member: phosphatidylglycerol--prolipoprotein diacylglyceryl transferase (EC 2.5.1.145). Genes: lgt (PW52_13875, A0A0D7W3K6)
  L-cysteinyl-[prolipoprotein] + a 1,2-diacyl-sn-glycero-3-phospho-(1'-sn-glycerol) = an S-1,2-diacyl-sn-glyceryl-L-cysteinyl-[prolipoprotein] + sn-glycerol 1-phosphate + H(+) [RHEA:56712]

Pathway: lipoprotein biosynthesis (diacylglyceryl transfer) (protein modification) in Neotamlana sedimentorum.
